1,6-anhydro-N-acetylmuramate degradation in Pseudothermotoga lettingae TMO

Class: Amino-sugar metabolism. Proteins placed by automatic annotation (unreviewed entries).

Member: anhydro-N-acetylmuramic acid kinase (EC 2.7.1.170). Genes: anmK (Tlet_1525, A8F7E7)
  1,6-anhydro-N-acetyl-beta-muramate + ATP + H2O = N-acetyl-D-muramate 6-phosphate + ADP + H(+) [RHEA:24952]
